Purine salvage in Ralstonia pseudosolanacearum GMI1000

Genome GCF_000009125.1 (Betaproteobacteria); 3 of 5 orthologous groups present.

- Apt, Adenine/guanine phosphoribosyltransferases (COG0503; EC 2.4.2.7): RS_RS02065 (WP_043876535.1, 197 aa)
  AMP + diphosphate = 5-phospho-alpha-D-ribose 1-diphosphate + adenine
- HptA, Hypoxanthine-guanine phosphoribosyltransferase (COG0634; EC 2.4.2.8): RS_RS14060 (WP_011002719.1, 182 aa)
  IMP + diphosphate = hypoxanthine + 5-phospho-alpha-D-ribose 1-diphosphate
- Hpt1, Hypoxanthine phosphoribosyltransferase (COG2236; EC  2.4.2.8;EC 2.4.2.22): RS_RS06145 (WP_011001176.1, 193 aa)
  IMP + diphosphate = hypoxanthine + 5-phospho-alpha-D-ribose 1-diphosphate; XMP + diphosphate = xanthine + 5-phospho-alpha-D-ribose 1-diphosphate
Not found in this genome: DeoD (COG0813), XapA (COG0005)
